Glycogen biosynthesis in Lacticaseibacillus manihotivorans DSM 13343 = JCM 12514

Class: Glycan biosynthesis. Proteins placed by automatic annotation (unreviewed entries).

Member: glucose-1-phosphate adenylyltransferase (EC 2.7.7.27). Genes: glgC (FD01_GL002883, A0A0R1R4N1)
  alpha-D-glucose 1-phosphate + ATP + H(+) = ADP-alpha-D-glucose + diphosphate [RHEA:12120]
Member: starch synthase (EC 2.4.1.21). Genes: glgA (FD01_GL002885, A0A0R1R5G7)
  [(1->4)-alpha-D-glucosyl](n) + ADP-alpha-D-glucose = [(1->4)-alpha-D-glucosyl](n+1) + ADP + H(+) [RHEA:18189]
Other members. Genes: FD01_GL002882 (A0A0R1R4G0)
